# Terpenoid backbone biosynthesis - Blastochloris tepida
KEGG pathway blag00900
Organism: Blastochloris tepida (Prokaryotes > Bacteria > Alphaproteobacteria > Blastochloris)
Projected from a reference pathway through KEGG orthologs, so not all of it need apply to this organism.
Class: Metabolism > Metabolism of terpenoids and polyketides

C5 isoprenoid biosynthesis, non-mevalonate pathway (module M00096, complete in this genome)
(1) D-Glyceraldehyde 3-phosphate + Pyruvate <=> 1-Deoxy-D-xylulose 5-phosphate. Pyruvate + D-Glyceraldehyde 3-phosphate <=> 1-Deoxy-D-xylulose 5-phosphate + CO2 (R05636, EC 2.2.1.7). Catalysed by 1-deoxy-D-xylulose-5-phosphate synthase: dxs (BLTE_24400).
(2) 1-Deoxy-D-xylulose 5-phosphate => 2-C-Methyl-D-erythritol 4-phosphate. 2-C-Methyl-D-erythritol 4-phosphate + NADP+ <=> 1-Deoxy-D-xylulose 5-phosphate + NADPH + H+ (R05688, EC 1.1.1.267). Catalysed by 1-deoxy-D-xylulose-5-phosphate reductoisomerase: dxr (BLTE_09390).
(3) 2-C-Methyl-D-erythritol 4-phosphate => 4-(Cytidine 5'-diphospho)-2-C-methyl-D-erythritol. 2-C-Methyl-D-erythritol 4-phosphate + CTP <=> 4-(Cytidine 5'-diphospho)-2-C-methyl-D-erythritol + Diphosphate (R05633, EC 2.7.7.60). Catalysed by 2-C-methyl-D-erythritol 4-phosphate cytidylyltransferase / 2-C-methyl-D-erythritol 2,4-cyclodiphosphate synthase: ispDF (BLTE_18630).
(4) 4-(Cytidine 5'-diphospho)-2-C-methyl-D-erythritol => 2-Phospho-4-(cytidine 5'-diphospho)-2-C-methyl-D-erythritol. 4-(Cytidine 5'-diphospho)-2-C-methyl-D-erythritol + ATP <=> 2-Phospho-4-(cytidine 5'-diphospho)-2-C-methyl-D-erythritol + ADP (R05634, EC 2.7.1.148). Catalysed by 4-diphosphocytidyl-2-C-methyl-D-erythritol kinase: ispE (BLTE_24530).
(5) 2-Phospho-4-(cytidine 5'-diphospho)-2-C-methyl-D-erythritol => 2-C-Methyl-D-erythritol 2,4-cyclodiphosphate. 2-Phospho-4-(cytidine 5'-diphospho)-2-C-methyl-D-erythritol <=> 2-C-Methyl-D-erythritol 2,4-cyclodiphosphate + CMP (R05637, EC 4.6.1.12). Catalysed by 2-C-methyl-D-erythritol 4-phosphate cytidylyltransferase / 2-C-methyl-D-erythritol 2,4-cyclodiphosphate synthase: ispDF.
(6) 2-C-Methyl-D-erythritol 2,4-cyclodiphosphate => 1-Hydroxy-2-methyl-2-butenyl 4-diphosphate. 2-C-Methyl-D-erythritol 2,4-cyclodiphosphate + 2 Reduced ferredoxin <=> 1-Hydroxy-2-methyl-2-butenyl 4-diphosphate + H2O + 2 Oxidized ferredoxin (R08689, EC 1.17.7.1). Catalysed by (E)-4-hydroxy-3-methylbut-2-enyl-diphosphate synthase: ispG (BLTE_34740). Alternatively: 1-Hydroxy-2-methyl-2-butenyl 4-diphosphate + H2O + Oxidized flavodoxin <=> 2-C-Methyl-D-erythritol 2,4-cyclodiphosphate + Reduced flavodoxin (R10859, EC 1.17.7.3). Catalysed by (E)-4-hydroxy-3-methylbut-2-enyl-diphosphate synthase: ispG.
(7) 1-Hydroxy-2-methyl-2-butenyl 4-diphosphate => Isopentenyl diphosphate. 1-Hydroxy-2-methyl-2-butenyl 4-diphosphate + 2 Reduced ferredoxin + 2 H+ <=> Isopentenyl diphosphate + 2 Oxidized ferredoxin + H2O (R05884, EC 1.17.7.4). Catalysed by 4-hydroxy-3-methylbut-2-en-1-yl diphosphate reductase: ispH (BLTE_02310), ispH1 (BLTE_04560).
(8) Isopentenyl diphosphate <=> Dimethylallyl diphosphate (R01123, EC 5.3.3.2). Catalysed by isopentenyl-diphosphate Delta-isomerase: idi (BLTE_22800).

C10-C20 isoprenoid biosynthesis, bacteria (module M00364, complete in this genome)
(1) Dimethylallyl diphosphate + Isopentenyl diphosphate => Geranyl diphosphate. Dimethylallyl diphosphate + Isopentenyl diphosphate <=> Diphosphate + Geranyl diphosphate (R01658, EC 2.5.1.1). Catalysed by farnesyl diphosphate synthase: ispA (BLTE_34710); geranylgeranyl diphosphate synthase, type II: BLTE_02330.
(2) Geranyl diphosphate + Isopentenyl diphosphate => trans,trans-Farnesyl diphosphate. Geranyl diphosphate + Isopentenyl diphosphate <=> Diphosphate + trans,trans-Farnesyl diphosphate (R02003, EC 2.5.1.10). Catalysed by farnesyl diphosphate synthase: ispA; geranylgeranyl diphosphate synthase, type II: BLTE_02330.
(3) trans,trans-Farnesyl diphosphate + Isopentenyl diphosphate => Geranylgeranyl diphosphate. trans,trans-Farnesyl diphosphate + Isopentenyl diphosphate <=> Diphosphate + Geranylgeranyl diphosphate (R02061, EC 2.5.1.29). Catalysed by geranylgeranyl diphosphate synthase, type II: BLTE_02330.

Further reactions
- Acetyl-CoA <=> Acetoacetyl-CoA. 2 Acetyl-CoA <=> CoA + Acetoacetyl-CoA (R00238, EC 2.3.1.9). Catalysed by acetyl-CoA C-acetyltransferase: BLTE_16400, BLTE_19480, BLTE_26980, atoB (BLTE_34340).
- trans-Anhydromevalonate 5-phosphate => Isopentenyl phosphate. trans-Anhydromevalonate 5-phosphate <=> Isopentenyl phosphate + CO2 (R12895, EC 4.1.1.126). Catalysed by flavin prenyltransferase: ubiX (BLTE_22760).
- 1-Hydroxy-2-methyl-2-butenyl 4-diphosphate => Dimethylallyl diphosphate. Dimethylallyl diphosphate + 2 Oxidized ferredoxin + H2O <=> 1-Hydroxy-2-methyl-2-butenyl 4-diphosphate + 2 Reduced ferredoxin + 2 H+ (R08210, EC 1.17.7.4). Catalysed by 4-hydroxy-3-methylbut-2-en-1-yl diphosphate reductase: ispH, ispH1.
- trans,trans-Farnesyl diphosphate => di-trans,poly-cis-Undecaprenyl diphosphate. trans,trans-Farnesyl diphosphate + 8 Isopentenyl diphosphate <=> di-trans,poly-cis-Undecaprenyl diphosphate + 8 Diphosphate (R06447, EC 2.5.1.31). Catalysed by undecaprenyl diphosphate synthase: uppS2 (BLTE_09370).
- trans,trans-Farnesyl diphosphate => all-trans-Octaprenyl diphosphate. trans,trans-Farnesyl diphosphate + 5 Isopentenyl diphosphate <=> all-trans-Octaprenyl diphosphate + 5 Diphosphate (R09248, EC 2.5.1.90). Catalysed by octaprenyl-diphosphate synthase: ispB (BLTE_31400).
- Geranylgeranyl diphosphate => Phytyl diphosphate. Geranylgeranyl diphosphate + 3 H+ + 3 NADPH <=> Phytyl diphosphate + 3 NADP+ (R02063, EC 1.3.1.83). Catalysed by geranylgeranyl diphosphate/geranylgeranyl-bacteriochlorophyllide a reductase: bchP (BLTE_02000).

Modules complete in this genome
- C10-C20 isoprenoid biosynthesis, bacteria (M00364)
- C5 isoprenoid biosynthesis, non-mevalonate pathway (M00096)
